RNA processing > RNA surveillance > exosome complex > associated co-factor activities
Sequoiadendron giganteum, MapMan bin assignment (PLAZA 5.0)

Identifier: 16.4.1.2
Parent bin: RNA processing > RNA surveillance > exosome complex
Child terms with annotated genes: RNA processing > RNA surveillance > exosome complex > associated co-factor activities > exoribonuclease (RRP6L) (2); RNA processing > RNA surveillance > exosome complex > associated co-factor activities > Nuclear Exosome Targeting (NEXT) activation complex (3); RNA processing > RNA surveillance > exosome complex > associated co-factor activities > RNA degradation surveillance factor (SOP1) (1); RNA processing > RNA surveillance > exosome complex > associated co-factor activities > poly(A) RNA polymerase (TRF4) (1); RNA processing > RNA surveillance > exosome complex > associated co-factor activities > SUPERKILLER (SKI) regulation complex (6); RNA processing > RNA surveillance > exosome complex > associated co-factor activities > regulatory cofactor (RST1) (2); RNA processing > RNA surveillance > exosome complex > associated co-factor activities > regulatory cofactor (RIPR) (1)

RNA processing > RNA surveillance > exosome complex > associated co-factor activities > exoribonuclease (RRP6L) (2):
SEGI_34394 SEGI_14026

RNA processing > RNA surveillance > exosome complex > associated co-factor activities > Nuclear Exosome Targeting (NEXT) activation complex (3):
SEGI_14755, SEGI_10411, SEGI_25524

RNA processing > RNA surveillance > exosome complex > associated co-factor activities > RNA degradation surveillance factor (SOP1) (1):
SEGI_16153

RNA processing > RNA surveillance > exosome complex > associated co-factor activities > poly(A) RNA polymerase (TRF4) (1):
SEGI_40468

RNA processing > RNA surveillance > exosome complex > associated co-factor activities > SUPERKILLER (SKI) regulation complex (6):
SEGI_04248 SEGI_09202 SEGI_15722 SEGI_24473 SEGI_31935 SEGI_34072

RNA processing > RNA surveillance > exosome complex > associated co-factor activities > regulatory cofactor (RST1) (2):
SEGI_19034, SEGI_32252

RNA processing > RNA surveillance > exosome complex > associated co-factor activities > regulatory cofactor (RIPR) (1):
SEGI_30235
